Cell division > cell cycle organisation > cell cycle control > CYCLIN regulatory protein activities > regulatory protein (CYCT)
Zea mays, MapMan bin assignment (MapMan store resource 537)

Identifier: 13.2.1.1.9
Parent bin: Cell division > cell cycle organisation > cell cycle control > CYCLIN regulatory protein activities

Genes assigned to this bin (9):
- LOC100193479 (Cyclin-T1-3)
- LOC100217076 (uncharacterized LOC100217076)
- LOC100278891 (uncharacterized LOC100278891)
- LOC100280496 (uncharacterized LOC100280496)
- LOC100383879 (uncharacterized LOC100383879)
- LOC100384646 (uncharacterized LOC100384646)
- LOC103626584 (cyclin-T1-1)
- LOC103630860 (cyclin-T1-3)
- Zm00001d038497
